Pathway: Folate transport and metabolism - Naumovozyma castellii
KEGG pathway ncs04981
Organism: Naumovozyma castellii (Eukaryotes > Fungi > Ascomycetes > Saccharomycetes)
Derived from the reference map by orthology, which does not show that the pathway is active here.
Class: Organismal Systems > Digestive system

Genes:
* NCAS0B07850 (NCAS_0B07850): 5-formyltetrahydrofolate cyclo-ligase [K01934; EC 6.3.3.2]
* NCAS0A07290 (NCAS_0A07290): trifunctional formate-tetrahydrofolate ligase/methenyltetrahydrofolate cyclohydrolase/methylenetetrahydrofolate dehydrogenase ADE3 [K00288; EC 1.5.1.5, 3.5.4.9, 6.3.4.3]
* NCAS0I01350 (NCAS_0I01350): trifunctional formate-tetrahydrofolate ligase/methenyltetrahydrofolate cyclohydrolase/methylenetetrahydrofolate dehydrogenase MIS1 [K00288; EC 1.5.1.5, 3.5.4.9, 6.3.4.3]
* NCAS0C02530 (NCAS_0C02530): methylenetetrahydrofolate reductase (NAD(P)H) MET12 [K25004; EC 1.5.1.53]
* NCAS0D03140 (NCAS_0D03140): methylenetetrahydrofolate reductase (NAD(P)H) MET13 [K25004; EC 1.5.1.53]
* NCAS0B03470 (NCAS_0B03470): ATP-binding cassette glutathione S-conjugate transporter YCF1 [K05665; EC 7.6.2.3]
